Peptidoglycan biosynthesis in Pseudotamlana carrageenivorans

Class: Cell wall biogenesis. Proteins placed by automatic annotation (unreviewed entries).

Member: D-alanine--D-alanine ligase (EC 6.3.2.4). Genes: ddl (C1A40_10260, A0A2I7SIV1)
  2 D-alanine + ATP = D-alanyl-D-alanine + ADP + phosphate + H(+) [RHEA:11224]
Member: UDP-N-acetylmuramate dehydrogenase (EC 1.3.1.98). Genes: murB (C1A40_10160, A0A2I7SIR9)
  UDP-N-acetyl-alpha-D-muramate + NADP(+) = UDP-N-acetyl-3-O-(1-carboxyvinyl)-alpha-D-glucosamine + NADPH + H(+) [RHEA:12248]
Member: glutamate racemase (EC 5.1.1.3). Genes: murI (C1A40_04820, A0A2I7SG08)
  L-glutamate = D-glutamate [RHEA:12813]
Member: UDP-N-acetylmuramoyl-L-alanine--D-glutamate ligase (EC 6.3.2.9). Genes: murD (C1A40_10970, A0A2I7SJ66)
  UDP-N-acetyl-alpha-D-muramoyl-L-alanine + D-glutamate + ATP = UDP-N-acetyl-alpha-D-muramoyl-L-alanyl-D-glutamate + ADP + phosphate + H(+) [RHEA:16429]
Member: UDP-N-acetylglucosamine 1-carboxyvinyltransferase (EC 2.5.1.7). Genes: murA (C1A40_13310, A0A2I7SKF2)
  phosphoenolpyruvate + UDP-N-acetyl-alpha-D-glucosamine = UDP-N-acetyl-3-O-(1-carboxyvinyl)-alpha-D-glucosamine + phosphate [RHEA:18681]
Member: UDP-N-acetylmuramate--L-alanine ligase (EC 6.3.2.8). Genes: murC (C1A40_10985, A0A2I7SJB9)
  UDP-N-acetyl-alpha-D-muramate + L-alanine + ATP = UDP-N-acetyl-alpha-D-muramoyl-L-alanine + ADP + phosphate + H(+) [RHEA:23372]
Member: UDP-N-acetylmuramoyl-L-alanyl-D-glutamate--2,6-diaminopimelate ligase (EC 6.3.2.13). Genes: murE (C1A40_10960, A0A2I7SJ76)
  UDP-N-acetyl-alpha-D-muramoyl-L-alanyl-D-glutamate + meso-2,6-diaminopimelate + ATP = UDP-N-acetyl-alpha-D-muramoyl-L-alanyl-gamma-D-glutamyl-meso-2,6-diaminopimelate + ADP + phosphate + H(+) [RHEA:23676]
Member: peptidoglycan glycosyltransferase (EC 2.4.99.28). Genes: mtgA (C1A40_06310, A0A2I7SGS9)
  [GlcNAc-(1->4)-Mur2Ac(oyl-L-Ala-gamma-D-Glu-L-Lys-D-Ala-D-Ala)](n)-di-trans,octa-cis-undecaprenyl diphosphate + beta-D-GlcNAc-(1->4)-Mur2Ac(oyl-L-Ala-gamma-D-Glu-L-Lys-D-Ala-D-Ala)-di-trans,octa-cis-undecaprenyl diphosphate = [GlcNAc-(1->4)-Mur2Ac(oyl-L-Ala-gamma-D-Glu-L-Lys-D-Ala-D-Ala)](n+1)-di-trans,octa-cis-undecaprenyl diphosphate + di-trans,octa-cis-undecaprenyl diphosphate + H(+) [RHEA:23708]
Member: UDP-N-acetylmuramoyl-tripeptide--D-alanyl-D-alanine ligase (EC 6.3.2.10). Genes: murF (C1A40_04110, A0A2I7SFN2)
  D-alanyl-D-alanine + UDP-N-acetyl-alpha-D-muramoyl-L-alanyl-gamma-D-glutamyl-meso-2,6-diaminopimelate + ATP = UDP-N-acetyl-alpha-D-muramoyl-L-alanyl-gamma-D-glutamyl-meso-2,6-diaminopimeloyl-D-alanyl-D-alanine + ADP + phosphate + H(+) [RHEA:28374]
Member: phospho-N-acetylmuramoyl-pentapeptide-transferase (EC 2.7.8.13). Genes: mraY (C1A40_10965, A0A2I7SJ51)
  UDP-N-acetyl-alpha-D-muramoyl-L-alanyl-gamma-D-glutamyl-meso-2,6-diaminopimeloyl-D-alanyl-D-alanine + di-trans,octa-cis-undecaprenyl phosphate = di-trans,octa-cis-undecaprenyl diphospho-N-acetyl-alpha-D-muramoyl-L-alanyl-D-glutamyl-meso-2,6-diaminopimeloyl-D-alanyl-D-alanine + UMP [RHEA:28386]
Member: undecaprenyldiphospho-muramoylpentapeptide beta-N-acetylglucosaminyltransferase (EC 2.4.1.227). Genes: murG (C1A40_10980, A0A2I7SJ53)
  di-trans,octa-cis-undecaprenyl diphospho-N-acetyl-alpha-D-muramoyl-L-alanyl-D-glutamyl-meso-2,6-diaminopimeloyl-D-alanyl-D-alanine + UDP-N-acetyl-alpha-D-glucosamine = di-trans,octa-cis-undecaprenyl diphospho-[N-acetyl-alpha-D-glucosaminyl-(1->4)]-N-acetyl-alpha-D-muramoyl-L-alanyl-D-glutamyl-meso-2,6-diaminopimeloyl-D-alanyl-D-alanine + UDP + H(+) [RHEA:31227]
